# Lysine biosynthesis - Luteolibacter ambystomatis
KEGG pathway lamb00300
Organism: Luteolibacter ambystomatis (Prokaryotes > Bacteria > Verrucomicrobiota > Luteolibacter)
Derived from the reference map by orthology, which does not show that the pathway is active here.
Class: Metabolism > Amino acid metabolism

[Lysine biosynthesis, DAP aminotransferase pathway, aspartate => lysine (module M00527, complete in this genome)]
(1) L-Aspartate => 4-Phospho-L-aspartate. ATP + L-Aspartate <=> ADP + 4-Phospho-L-aspartate (R00480, EC 2.7.2.4). Catalysed by aspartate kinase: KBB96_16925.
(2) 4-Phospho-L-aspartate => L-Aspartate 4-semialdehyde. L-Aspartate 4-semialdehyde + Orthophosphate + NADP+ <=> 4-Phospho-L-aspartate + NADPH + H+ (R02291, EC 1.2.1.11). Catalysed by aspartate-semialdehyde dehydrogenase: KBB96_18260.
(3) L-Aspartate 4-semialdehyde => (2S,4S)-4-Hydroxy-2,3,4,5-tetrahydrodipicolinate. L-Aspartate 4-semialdehyde + Pyruvate <=> (2S,4S)-4-Hydroxy-2,3,4,5-tetrahydrodipicolinate + H2O (R10147, EC 4.3.3.7). Catalysed by 4-hydroxy-tetrahydrodipicolinate synthase: KBB96_11140.
(4) (2S,4S)-4-Hydroxy-2,3,4,5-tetrahydrodipicolinate => 2,3,4,5-Tetrahydrodipicolinate. 2,3,4,5-Tetrahydrodipicolinate + NAD+ + H2O <=> (2S,4S)-4-Hydroxy-2,3,4,5-tetrahydrodipicolinate + NADH + H+ (R04198, EC 1.17.1.8). Catalysed by 4-hydroxy-tetrahydrodipicolinate reductase: KBB96_11145. Alternatively: 2,3,4,5-Tetrahydrodipicolinate + NADP+ + H2O <=> (2S,4S)-4-Hydroxy-2,3,4,5-tetrahydrodipicolinate + NADPH + H+ (R04199, EC 1.17.1.8). Catalysed by 4-hydroxy-tetrahydrodipicolinate reductase: KBB96_11145.
(5) 2,3,4,5-Tetrahydrodipicolinate <=> LL-2,6-Diaminoheptanedioate. LL-2,6-Diaminoheptanedioate + 2-Oxoglutarate <=> 2,3,4,5-Tetrahydrodipicolinate + L-Glutamate + H2O (R07613, EC 2.6.1.83). Catalysed by LL-diaminopimelate aminotransferase: KBB96_16760.
(6) LL-2,6-Diaminoheptanedioate <=> meso-2,6-Diaminoheptanedioate (R02735, EC 5.1.1.7). Catalysed by diaminopimelate epimerase: KBB96_11110.
(7) meso-2,6-Diaminoheptanedioate => L-Lysine. meso-2,6-Diaminoheptanedioate <=> L-Lysine + CO2 (R00451, EC 4.1.1.20). Catalysed by diaminopimelate decarboxylase: lysA (KBB96_12990).

[Lysine biosynthesis, succinyl-DAP pathway, aspartate => lysine (module M00016, partly present)]
(1) L-Aspartate => 4-Phospho-L-aspartate. Reaction R00480 (KBB96_16925), as in step 1 of module M00527.
(2) 4-Phospho-L-aspartate => L-Aspartate 4-semialdehyde. Reaction R02291 (KBB96_18260), as in step 2 of module M00527.
(3) L-Aspartate 4-semialdehyde => (2S,4S)-4-Hydroxy-2,3,4,5-tetrahydrodipicolinate. Reaction R10147 (KBB96_11140), as in step 3 of module M00527.
(4) (2S,4S)-4-Hydroxy-2,3,4,5-tetrahydrodipicolinate => 2,3,4,5-Tetrahydrodipicolinate. Reaction R04198 (KBB96_11145), as in step 4 of module M00527. Alternatively: Reaction R04199 (KBB96_11145), as in step 4 of module M00527.
(5) 2,3,4,5-Tetrahydrodipicolinate => N-Succinyl-2-L-amino-6-oxoheptanedioate. Reaction R04365. No gene is listed for this step.
(6) N-Succinyl-2-L-amino-6-oxoheptanedioate <=> N-Succinyl-LL-2,6-diaminoheptanedioate. N-Succinyl-LL-2,6-diaminoheptanedioate + 2-Oxoglutarate <=> N-Succinyl-2-L-amino-6-oxoheptanedioate + L-Glutamate (R04475, EC 2.6.1.17). Catalysed by acetylornithine/N-succinyldiaminopimelate aminotransferase: KBB96_17275.
(7) N-Succinyl-LL-2,6-diaminoheptanedioate => LL-2,6-Diaminoheptanedioate. N-Succinyl-LL-2,6-diaminoheptanedioate + H2O <=> Succinate + LL-2,6-Diaminoheptanedioate (R02734, EC 3.5.1.18). Catalysed by succinyl-diaminopimelate desuccinylase: KBB96_06330.
(8) LL-2,6-Diaminoheptanedioate <=> meso-2,6-Diaminoheptanedioate. Reaction R02735 (KBB96_11110), as in step 6 of module M00527.
(9) meso-2,6-Diaminoheptanedioate => L-Lysine. Reaction R00451 (lysA), as in step 7 of module M00527.

[Further reactions]
* meso-2,6-Diaminoheptanedioate => UDP-N-acetylmuramoyl-L-alanyl-gamma-D-glutamyl-meso-2,6-diaminopimelate. ATP + UDP-N-acetylmuramoyl-L-alanyl-D-glutamate + meso-2,6-Diaminoheptanedioate <=> ADP + Orthophosphate + UDP-N-acetylmuramoyl-L-alanyl-gamma-D-glutamyl-meso-2,6-diaminopimelate (R02788, EC 6.3.2.13). Catalysed by UDP-N-acetylmuramoyl-L-alanyl-D-glutamate--2,6-diaminopimelate ligase: KBB96_13060.
* UDP-N-acetylmuramoyl-L-alanyl-gamma-D-glutamyl-meso-2,6-diaminopimelate => UDP-N-acetylmuramoyl-L-alanyl-D-glutamyl-6-carboxy-L-lysyl-D-alanyl-D-alanine. ATP + UDP-N-acetylmuramoyl-L-alanyl-gamma-D-glutamyl-meso-2,6-diaminopimelate + D-Alanyl-D-alanine <=> ADP + Orthophosphate + UDP-N-acetylmuramoyl-L-alanyl-D-glutamyl-6-carboxy-L-lysyl-D-alanyl-D-alanine (R04617, EC 6.3.2.10). Catalysed by UDP-N-acetylmuramoyl-tripeptide--D-alanyl-D-alanine ligase: KBB96_13055.
* L-Homoserine <=> L-Aspartate 4-semialdehyde. L-Homoserine + NAD+ <=> L-Aspartate 4-semialdehyde + NADH + H+ (R01773, EC 1.1.1.3). Catalysed by homoserine dehydrogenase: KBB96_15600.
* L-Homoserine <=> L-Aspartate 4-semialdehyde. L-Homoserine + NADP+ <=> L-Aspartate 4-semialdehyde + NADPH + H+ (R01775, EC 1.1.1.3). Catalysed by homoserine dehydrogenase: KBB96_15600.

[Modules complete in this genome]
* Lysine biosynthesis, DAP aminotransferase pathway, aspartate => lysine (M00527)
